A KEGG organism pathway
Organism: Bacillus cabrialesii (Prokaryotes > Bacteria > Bacilli > Bacillus)
Derived from the reference map by orthology, which does not show that the pathway is active here.

Reactions:
UDP-N-acetyl-alpha-D-glucosamine => UDP-N-acetyl-3-(1-carboxyvinyl)-D-glucosamine. Phosphoenolpyruvate + UDP-N-acetyl-alpha-D-glucosamine <=> UDP-N-acetyl-3-(1-carboxyvinyl)-D-glucosamine + Orthophosphate (R00660, EC 2.5.1.7). Catalysed by UDP-N-acetylglucosamine 1-carboxyvinyltransferase: murA (EFK13_18920), EFK13_19095.
UDP-N-acetyl-3-(1-carboxyvinyl)-D-glucosamine => UDP-N-acetylmuramate. UDP-N-acetylmuramate + NAD+ <=> UDP-N-acetyl-3-(1-carboxyvinyl)-D-glucosamine + NADH + H+ (R03191, EC 1.3.1.98). Catalysed by UDP-N-acetylmuramate dehydrogenase: murB (EFK13_08440).
UDP-N-acetylmuramate => UDP-N-acetylmuramoyl-L-alanine. ATP + UDP-N-acetylmuramate + L-Alanine <=> ADP + Orthophosphate + UDP-N-acetylmuramoyl-L-alanine (R03193, EC 6.3.2.8). Catalysed by UDP-N-acetylmuramate--alanine ligase: murC (EFK13_15150).
UDP-N-acetylmuramoyl-L-alanine => UDP-N-acetylmuramoyl-L-alanyl-D-glutamate. ATP + UDP-N-acetylmuramoyl-L-alanine + D-Glutamate <=> ADP + Orthophosphate + UDP-N-acetylmuramoyl-L-alanyl-D-glutamate (R02783, EC 6.3.2.9). Catalysed by UDP-N-acetylmuramoylalanine--D-glutamate ligase: murD (EFK13_08425).
UDP-N-acetylmuramoyl-L-alanyl-gamma-D-glutamyl-L-lysine + D-Alanyl-D-alanine => UDPMurNAc(oyl-L-Ala-D-gamma-Glu-L-Lys-D-Ala-D-Ala). ATP + UDP-N-acetylmuramoyl-L-alanyl-gamma-D-glutamyl-L-lysine + D-Alanyl-D-alanine <=> ADP + Orthophosphate + UDPMurNAc(oyl-L-Ala-D-gamma-Glu-L-Lys-D-Ala-D-Ala) (R04573, EC 6.3.2.10). Catalysed by UDP-N-acetylmuramoyl-tripeptide--D-alanyl-D-alanine ligase: EFK13_02750.
UDPMurNAc(oyl-L-Ala-D-gamma-Glu-L-Lys-D-Ala-D-Ala) + di-trans,poly-cis-Undecaprenyl phosphate => MurAc(oyl-L-Ala-D-gamma-Glu-L-Lys-D-Ala-D-Ala)-diphospho-undecaprenol. UDPMurNAc(oyl-L-Ala-D-gamma-Glu-L-Lys-D-Ala-D-Ala) + di-trans,poly-cis-Undecaprenyl phosphate <=> UMP + MurAc(oyl-L-Ala-D-gamma-Glu-L-Lys-D-Ala-D-Ala)-diphospho-undecaprenol (R05629, EC 2.7.8.13). Catalysed by phospho-N-acetylmuramoyl-pentapeptide-transferase: mraY (EFK13_08420).
MurAc(oyl-L-Ala-D-gamma-Glu-L-Lys-D-Ala-D-Ala)-diphospho-undecaprenol => Undecaprenyl-diphospho-N-acetylmuramoyl-(N-acetylglucosamine)-L-alanyl-gamma-D-glutamyl-L-lysyl-D-alanyl-D-alanine. MurAc(oyl-L-Ala-D-gamma-Glu-L-Lys-D-Ala-D-Ala)-diphospho-undecaprenol + UDP-N-acetyl-alpha-D-glucosamine <=> Undecaprenyl-diphospho-N-acetylmuramoyl-(N-acetylglucosamine)-L-alanyl-gamma-D-glutamyl-L-lysyl-D-alanyl-D-alanine + UDP (R05662, EC 2.4.1.227). Catalysed by UDP-N-acetylglucosamine--N-acetylmuramyl-(pentapeptide) pyrophosphoryl-undecaprenol N-acetylglucosamine transferase: murG (EFK13_08435).
UDP-N-acetylmuramoyl-L-alanyl-D-glutamate => UDP-N-acetylmuramoyl-L-alanyl-gamma-D-glutamyl-meso-2,6-diaminopimelate. ATP + UDP-N-acetylmuramoyl-L-alanyl-D-glutamate + meso-2,6-Diaminoheptanedioate <=> ADP + Orthophosphate + UDP-N-acetylmuramoyl-L-alanyl-gamma-D-glutamyl-meso-2,6-diaminopimelate (R02788, EC 6.3.2.13). Catalysed by UDP-N-acetylmuramoyl-L-alanyl-D-glutamate--2,6-diaminopimelate ligase: EFK13_08415.
UDP-N-acetylmuramoyl-L-alanyl-gamma-D-glutamyl-meso-2,6-diaminopimelate + D-Alanyl-D-alanine => UDP-N-acetylmuramoyl-L-alanyl-D-glutamyl-6-carboxy-L-lysyl-D-alanyl-D-alanine. ATP + UDP-N-acetylmuramoyl-L-alanyl-gamma-D-glutamyl-meso-2,6-diaminopimelate + D-Alanyl-D-alanine <=> ADP + Orthophosphate + UDP-N-acetylmuramoyl-L-alanyl-D-glutamyl-6-carboxy-L-lysyl-D-alanyl-D-alanine (R04617, EC 6.3.2.10). Catalysed by UDP-N-acetylmuramoyl-tripeptide--D-alanyl-D-alanine ligase: EFK13_02750.
UDP-N-acetylmuramoyl-L-alanyl-D-glutamyl-6-carboxy-L-lysyl-D-alanyl-D-alanine + di-trans,poly-cis-Undecaprenyl phosphate => Undecaprenyl-diphospho-N-acetylmuramoyl-L-alanyl-D-glutamyl-meso-2,6-diaminopimeloyl-D-alanyl-D-alanine. UDP-N-acetylmuramoyl-L-alanyl-D-glutamyl-6-carboxy-L-lysyl-D-alanyl-D-alanine + di-trans,poly-cis-Undecaprenyl phosphate <=> UMP + Undecaprenyl-diphospho-N-acetylmuramoyl-L-alanyl-D-glutamyl-meso-2,6-diaminopimeloyl-D-alanyl-D-alanine (R05630, EC 2.7.8.13). Catalysed by phospho-N-acetylmuramoyl-pentapeptide-transferase: mraY.
Undecaprenyl-diphospho-N-acetylmuramoyl-L-alanyl-D-glutamyl-meso-2,6-diaminopimeloyl-D-alanyl-D-alanine => Undecaprenyl-diphospho-N-acetylmuramoyl-(N-acetylglucosamine)-L-alanyl-D-glutamyl-meso-2,6-diaminopimeloyl-D-alanyl-D-alanine. Undecaprenyl-diphospho-N-acetylmuramoyl-L-alanyl-D-glutamyl-meso-2,6-diaminopimeloyl-D-alanyl-D-alanine + UDP-N-acetyl-alpha-D-glucosamine <=> Undecaprenyl-diphospho-N-acetylmuramoyl-(N-acetylglucosamine)-L-alanyl-D-glutamyl-meso-2,6-diaminopimeloyl-D-alanyl-D-alanine + UDP (R05032, EC 2.4.1.227). Catalysed by UDP-N-acetylglucosamine--N-acetylmuramyl-(pentapeptide) pyrophosphoryl-undecaprenol N-acetylglucosamine transferase: murG.
UDP-N-acetyl-3-(1-carboxyvinyl)-D-glucosamine => UDP-N-acetylmuramate. UDP-N-acetylmuramate + NADP+ <=> UDP-N-acetyl-3-(1-carboxyvinyl)-D-glucosamine + NADPH + H+ (R03192, EC 1.3.1.98). Catalysed by UDP-N-acetylmuramate dehydrogenase: murB.
D-Alanine <=> D-Alanyl-D-alanine. ATP + 2 D-Alanine <=> ADP + Orthophosphate + D-Alanyl-D-alanine (R01150, EC 6.3.2.4). Catalysed by D-alanine-D-alanine ligase: EFK13_02745.
di-trans,poly-cis-Undecaprenol => di-trans,poly-cis-Undecaprenyl phosphate. ATP + di-trans,poly-cis-Undecaprenol <=> ADP + di-trans,poly-cis-Undecaprenyl phosphate (R05626, EC 2.7.1.66). Catalysed by undecaprenol kinase: EFK13_12870.
trans,trans-Farnesyl diphosphate => di-trans,poly-cis-Undecaprenyl diphosphate. trans,trans-Farnesyl diphosphate + 8 Isopentenyl diphosphate <=> di-trans,poly-cis-Undecaprenyl diphosphate + 8 Diphosphate (R06447, EC 2.5.1.31). Catalysed by undecaprenyl diphosphate synthase: EFK13_09095.
di-trans,poly-cis-Undecaprenyl diphosphate => di-trans,poly-cis-Undecaprenyl phosphate. di-trans,poly-cis-Undecaprenyl diphosphate + H2O <=> di-trans,poly-cis-Undecaprenyl phosphate + Orthophosphate (R05627, EC 3.6.1.27). Catalysed by undecaprenyl-diphosphatase: EFK13_15955; undecaprenyl-diphosphatase: EFK13_18770.

Other genes on the map:
EFK13_11320: PBP1A family penicillin-binding protein [K05366; EC 2.4.99.28, 3.4.16.4]
EFK13_05725: penicillin-binding protein [K12555; EC 2.4.99.28, 3.4.16.4]
EFK13_16155: penicillin-binding protein [K18770; EC 2.4.99.28, 3.4.16.4]
EFK13_19305: penicillin-binding protein [K21464; EC 2.4.99.28, 3.4.16.4]
ftsW (EFK13_08240): cell division protein FtsW [K03588; EC 2.4.99.28]
spoVE (EFK13_08430): stage V sporulation protein E [K03588; EC 2.4.99.28]
EFK13_19610: FtsW/RodA/SpoVE family cell cycle protein [K05837; EC 2.4.99.28]
pbpB (EFK13_08405): penicillin-binding protein 2B [K08724]
EFK13_08410: stage V sporulation protein D [K08384]
pbpA (EFK13_12720): penicillin-binding protein 2A [K21465]
EFK13_07785: penicillin-binding protein 2 [K21466]
dacA (EFK13_00080): D-alanyl-D-alanine carboxypeptidase [K07258; EC 3.4.16.4]
dacB (EFK13_11765): D-alanyl-D-alanine carboxypeptidase DacB [K07258; EC 3.4.16.4]
dacF (EFK13_11910): D-alanyl-D-alanine carboxypeptidase DacF [K07258; EC 3.4.16.4]
dacB (EFK13_10145): D-alanyl-D-alanine carboxypeptidase/D-alanyl-D-alanine-endopeptidase [K07259; EC 3.4.16.4, 3.4.21.-]
pbp4b (EFK13_01140): penicillin binding protein PBP4B [K21469; EC 3.4.16.4]
ldcB (EFK13_10845): LD-carboxypeptidase LdcB [K07260; EC 3.4.17.14]

The pathway described above: Peptidoglycan biosynthesis - Bacillus cabrialesii
KEGG pathway bcab00550
Class: Metabolism > Glycan biosynthesis and metabolism

Peptidoglycan is a macromolecule made of long aminosugar strands cross-linked by short peptides. It forms the cell wall in bacteria surrounding the cytoplasmic membrane. The glycan strands are typically comprised of repeating N-acetylglucosamine (GlcNAc) and N-acetylmuramic acid (MurNAc) disaccharides. Each MurNAc is linked to a peptide of three to five amino acid residues. Disaccharide subunits are first assembled on the cytoplasmic side of the bacterial membrane on a polyisoprenoid anchor (lipid I and II). Polymerization of disaccharide subunits by transglycosylases and cross-linking of glycan strands by transpeptidases occur on the other side of the membrane. Bacterial cell wall biosynthesis inhibitors form a major class of antibiotics.
